Vesicle trafficking > endocytic trafficking > ESCRT-mediated sorting > ESCRT-III complex > component VPS20
Lotus japonicus, MapMan bin assignment (MapMan store resource 543)

Identifier: 22.3.1.3.1
Parent bin: Vesicle trafficking > endocytic trafficking > ESCRT-mediated sorting > ESCRT-III complex

Genes assigned to this bin (2):
- lotjagi4g1v0411600
- lotjagi1g1v0322400
